Protein biosynthesis > ribosome biogenesis > large ribosomal subunit (LSU) > LSU processome > pre-60S ribosomal subunit nuclear export > NOC export complexes > component NOC3
Oryza sativa Japonica Group, MapMan bin assignment (MapMan store resource 541)

Identifier: 17.1.2.2.2.1.3
Parent bin: Protein biosynthesis > ribosome biogenesis > large ribosomal subunit (LSU) > LSU processome > pre-60S ribosomal subunit nuclear export > NOC export complexes

Genes assigned to this bin (1):
- LOC4341106 (nucleolar complex-associated protein 3)
